Pyruvate oxidation in Kurthia zopfii NCTC404

Genome GCF_900637935.1 (Bacilli); 6 of 10 orthologous groups present.

- AcoB, Pyruvate/2-oxoglutarate/acetoin dehydrogenase complex, dehydrogenase (E1) component, beta subunit (COG0022; EC 1.2.4.1): EL223_RS00965 (WP_126341913.1, 325 aa), EL223_RS11395 (WP_126344014.1, 328 aa)
  N(6)-[(R)-lipoyl]-L-lysyl-[protein] + pyruvate + H(+) = N(6)-[(R)-S(8)-acetyldihydrolipoyl]-L-lysyl-[protein] + CO2
- AceF, Pyruvate/2-oxoglutarate dehydrogenase complex, dihydrolipoamide acyltransferase (E2) component (COG0508; EC 2.3.1.12): EL223_RS00960 (WP_109349953.1, 431 aa), EL223_RS09120 (WP_126343547.1, 416 aa), EL223_RS11390 (WP_126344012.1, 415 aa), EL223_RS13470 (WP_126344407.1, 143 aa)
  N(6)-[(R)-dihydrolipoyl]-L-lysyl-[protein] + acetyl-CoA = N(6)-[(R)-S(8)-acetyldihydrolipoyl]-L-lysyl-[protein] + CoA
- PorA, Pyruvate:ferredoxin oxidoreductase or related 2-oxoacid:ferredoxin oxidoreductase, alpha subunit (COG0674; EC 1.2.7.1): EL223_RS14795 (WP_109349287.1, 582 aa)
  2 oxidized [2Fe-2S]-[ferredoxin] + pyruvate + CoA = 2 reduced [2Fe-2S]-[ferredoxin] + acetyl-CoA + CO2 + H(+)
- PorB, Pyruvate:ferredoxin oxidoreductase or related 2-oxoacid:ferredoxin oxidoreductase, beta subunit (COG1013; EC 1.2.7.1): EL223_RS14790 (WP_109349288.1, 288 aa)
  2 oxidized [2Fe-2S]-[ferredoxin] + pyruvate + CoA = 2 reduced [2Fe-2S]-[ferredoxin] + acetyl-CoA + CO2 + H(+)
- PorG, Pyruvate:ferredoxin oxidoreductase or related 2-oxoacid:ferredoxin oxidoreductase, gamma subunit (COG1014; EC 1.2.7.1): EL223_RS14795 (WP_109349287.1, 582 aa)
  2 oxidized [2Fe-2S]-[ferredoxin] + pyruvate + CoA = 2 reduced [2Fe-2S]-[ferredoxin] + acetyl-CoA + CO2 + H(+)
- AcoA, TPP-dependent pyruvate or acetoin dehydrogenase subunit alpha (COG1071; EC 1.2.4.1): EL223_RS00970 (WP_109349955.1, 370 aa), EL223_RS11400 (WP_109350022.1, 329 aa)
  N(6)-[(R)-lipoyl]-L-lysyl-[protein] + pyruvate + H(+) = N(6)-[(R)-S(8)-acetyldihydrolipoyl]-L-lysyl-[protein] + CO2
Not found in this genome: PorD (COG1144), PflD (COG1882), AceE (COG2609), PDC1 (COG3961)
